Vancomycin resistance - Gordonia phthalatica
KEGG pathway goq01502
Organism: Gordonia phthalatica (Prokaryotes > Bacteria > Actinomycetota > Gordonia)
Derived from the reference map by orthology, which does not show that the pathway is active here.
Only part of this genome's gene assignments is listed here.
Class: Human Diseases > Drug resistance: antimicrobial

Vancomycin (VCM) is a glycopeptide antibiotic agent that inhibits the synthesis of peptidolgycan in the production of bacterial cell walls. It is active in most Gram-positive bacteria and acts by binding to the D-Ala-D-Ala C-terminus of pentapeptide, thus blocking the addition of subunits to the peptidoglycan backbone. The resistance to VCM was first described among enterococci in the late 1980s in Europe. Subsequently, vancomycin-resistant enteococci (VRE) have been observed in many countries. The genes encoding resistance are carried on plasmids that can tranfer themselves from cell to cell and on tranponsons that can jump from plamids to the chromosome. Up to now, at least six resistance operon types are characterized, namely VanA, VanB, VanC, VanD, VanE and VanG. The VanA and VanB operons are detected on plasmids or in the chromosome, whereas the rest are found in the chromosome. In addition, Streptomyces, which is non-pathogenic, non-glycopeptide-producing actinomycete, also shows high-level resistance to VCM. In Streptomyces, novel genes (vanK and vanJ) are characterized with no counterparts found in the resistance clusters of pathogenic bacteria. The expression of vancomycin resistance pathway is induced by the VanS-VanR two component system, and D-Ala-D-Lac or D-Ala-D-Ser dipsipeptides are formed in place of D-Ala-D-Ala dipeptide. Thus, VCM cannot bind to pentadepsipeptide[D-Lac] or pentadepsipeptide[D-Ser]. The D-Ala-D-Lac variation shows high levels of resistance to VCM, especially in VanA type, wheras the D-Ala-D-Ser variation shows low levels of resistance. The modified pepidoglycan can interact with cross-linking enzymes (PBPs), thus cell wall is successfully formed.

## Genes
* ACH46_12500: phospho-N-acetylmuramoyl-pentapeptide-transferase [K01000; EC 2.7.8.13]
* ACH46_06170: alanine racemase [K01775; EC 5.1.1.1]
* ACH46_01615: D-alanine--D-alanine ligase [K01921; EC 6.3.2.4]
* ACH46_01620: UDP-N-acetylmuramoylalanyl-D-glutamyl-2,6-diaminopimelate--D-alanyl-D-alanine ligase [K01929; EC 6.3.2.10]
* ACH46_12485: hypothetical protein [K02563; EC 2.4.1.227]
* ACH46_11520: peptidase M15 [K07260; EC 3.4.17.14]
